Pathway: Citrate cycle (TCA cycle) - Candidatus Xianfuyuplasma coldseepsis
KEGG pathway xcl00020
Organism: Candidatus Xianfuyuplasma coldseepsis (Prokaryotes > Bacteria > Mycoplasmatota > Xianfuyuplasma)
Projected from a reference pathway through KEGG orthologs, so not all of it need apply to this organism.
Class: Metabolism > Carbohydrate metabolism

Pyruvate oxidation, pyruvate => acetyl-CoA (module M00307, complete in this genome)
1) Pyruvate + Thiamin diphosphate => 2-(alpha-Hydroxyethyl)thiamine diphosphate. Pyruvate + Thiamin diphosphate <=> 2-(alpha-Hydroxyethyl)thiamine diphosphate + CO2 (R00014, EC 1.2.4.1). Catalysed by pyruvate dehydrogenase E1 component subunit alpha: pdhA (G4Z02_01665); pyruvate dehydrogenase E1 component subunit beta: G4Z02_01660.
2) 2-(alpha-Hydroxyethyl)thiamine diphosphate + Enzyme N6-(lipoyl)lysine <=> [Dihydrolipoyllysine-residue acetyltransferase] S-acetyldihydrolipoyllysine + Thiamin diphosphate (R03270, EC 1.2.4.1). Catalysed by pyruvate dehydrogenase E1 component subunit alpha: pdhA; pyruvate dehydrogenase E1 component subunit beta: G4Z02_01660.
3) [Dihydrolipoyllysine-residue acetyltransferase] S-acetyldihydrolipoyllysine <=> Acetyl-CoA + Enzyme N6-(dihydrolipoyl)lysine. Acetyl-CoA + Enzyme N6-(dihydrolipoyl)lysine <=> CoA + [Dihydrolipoyllysine-residue acetyltransferase] S-acetyldihydrolipoyllysine (R02569, EC 2.3.1.12). Catalysed by pyruvate dehydrogenase E2 component (dihydrolipoyllysine-residue acetyltransferase): G4Z02_01655.
- Alternative to steps 1-3: Pyruvate => Acetyl-CoA. Pyruvate + CoA + NAD+ <=> Acetyl-CoA + CO2 + NADH + H+ (R00209, EC 1.2.1.104). Catalysed by pyruvate dehydrogenase E1 component subunit alpha: pdhA; pyruvate dehydrogenase E1 component subunit beta: G4Z02_01660; dihydrolipoyl dehydrogenase: lpdA (G4Z02_01650), lpdA (G4Z02_09295); pyruvate dehydrogenase E2 component (dihydrolipoyllysine-residue acetyltransferase): G4Z02_01655. Alternatively: 2 Reduced ferredoxin + Acetyl-CoA + CO2 + 2 H+ <=> 2 Oxidized ferredoxin + Pyruvate + CoA (R01196, EC 1.2.7.1, 1.2.7.11). Catalysed by 2-oxoglutarate/2-oxoacid ferredoxin oxidoreductase subunit alpha: G4Z02_00675; 2-oxoglutarate/2-oxoacid ferredoxin oxidoreductase subunit beta: G4Z02_00670; pyruvate-ferredoxin/flavodoxin oxidoreductase: nifJ (G4Z02_01390). Alternatively: Pyruvate + CoA + Oxidized flavodoxin <=> Acetyl-CoA + CO2 + Reduced flavodoxin (R10866, EC 1.2.8.1). Catalysed by pyruvate-ferredoxin/flavodoxin oxidoreductase: nifJ.
4) Enzyme N6-(dihydrolipoyl)lysine <=> Enzyme N6-(lipoyl)lysine. Enzyme N6-(dihydrolipoyl)lysine + NAD+ <=> Enzyme N6-(lipoyl)lysine + NADH + H+ (R07618, EC 1.8.1.4). Catalysed by dihydrolipoyl dehydrogenase: lpdA.

Further reactions
- 2-Oxoglutarate <=> Succinyl-CoA. 2 Reduced ferredoxin + Succinyl-CoA + CO2 + 2 H+ <=> 2 Oxidized ferredoxin + 2-Oxoglutarate + CoA (R01197, EC 1.2.7.11, 1.2.7.3). Catalysed by 2-oxoglutarate/2-oxoacid ferredoxin oxidoreductase subunit alpha: G4Z02_00675; 2-oxoglutarate/2-oxoacid ferredoxin oxidoreductase subunit beta: G4Z02_00670; 2-oxoglutarate ferredoxin oxidoreductase subunit delta: G4Z02_00680; 2-oxoglutarate ferredoxin oxidoreductase subunit gamma: G4Z02_00665.
- Fumarate <=> (S)-Malate. (S)-Malate <=> Fumarate + H2O (R01082, EC 4.2.1.2). Catalysed by fumarate hydratase subunit alpha: G4Z02_04335; fumarate hydratase subunit beta: G4Z02_04330.
- Oxaloacetate => Phosphoenolpyruvate. ATP + Oxaloacetate <=> ADP + Phosphoenolpyruvate + CO2 (R00341, EC 4.1.1.49). Catalysed by phosphoenolpyruvate carboxykinase (ATP): G4Z02_00040.

Modules complete in this genome
- Pyruvate oxidation, pyruvate => acetyl-CoA (M00307)
